Urate degradation in Parasedimentitalea marina

Class: Purine metabolism. Proteins placed by automatic annotation (unreviewed entries).

Other members. Genes: puuE (EBB79_15975, A0A3T0N5I1)
